Thiamine metabolism in Brachybacterium paraconglomeratum LC44
Subsystem of AGORA2 Brachybacterium paraconglomeratum LC44, a genome-scale metabolic model of Brachybacterium paraconglomeratum LC44, version 2.01. It holds 8 reactions and 14 genes.

1. thiazole phosphate synthesis (THZPSN)
   ATP + L-cysteine + 1-deoxy-D-xylulose 5-phosphate + L-tyrosine => 4-Hydroxy-benzyl alcohol + 4-Methyl-5-(2-phosphoethyl)-thiazole + L-alanine + AMP + Carbon dioxide + Water + proton + Diphosphate  (cytosol)
   Genes: unknown genes and (g.23654.CDS.2188 or g.23654.CDS.49) and unknown gene and g.23654.CDS.1952
   MetaNetX MNXR69971

2. thiamine-phosphate diphosphorylase (TMPPP), EC 2.5.1.3
   2-Methyl-4-amino-5-hydroxymethylpyrimidine diphosphate + 4-Methyl-5-(2-phosphoethyl)-thiazole + proton => Diphosphate + Thiamin monophosphate  (cytosol)
   Genes: 1064537.3.peg.294
   MetaNetX MNXR55960

3. thiamine-phosphate kinase (TMPK), EC 2.7.4.16
   ATP + Thiamin monophosphate => ADP + Thiamine diphosphate  (cytosol)
   Genes: g.23654.CDS.3158

4. Thiamine-phosphate diphosphorylase (TMPPP_1)
   2-Methyl-4-amino-5-hydroxymethylpyrimidine diphosphate + 4-Methyl-5-[2-(phosphonooxy)ethyl]-1,3-thiazole-2-carboxylate + 2 proton <=> Carbon dioxide + Diphosphate + Thiamin monophosphate  (cytosol)
   Genes: 1064537.3.294_5.peg

5. thiaminase (TMN), EC 3.5.99.2
   Water + Thiamin => 4-Amino-5-hydroxymethyl-2-methylpyrimidine + 4-Methyl-5-(2-hydroxyethyl)-thiazole + proton  (cytosol)
   Genes: g.23654.CDS.2861
   MetaNetX MNXR5106

6. hydroxymethylpyrimidine kinase (ATP) (HMPK1), EC 2.7.1.49
   4-Amino-5-hydroxymethyl-2-methylpyrimidine + ATP => 4-Amino-2-methyl-5-phosphomethylpyrimidine + ADP + proton  (cytosol)
   Genes: 1064537.3.peg.2071 or 1064537.3.peg.297 or 1064537.3.peg.54
   MetaNetX MNXR2985

7. phosphomethylpyrimidine kinase (PMPK), EC 2.7.4.7
   4-Amino-2-methyl-5-phosphomethylpyrimidine + ATP => 2-Methyl-4-amino-5-hydroxymethylpyrimidine diphosphate + ADP  (cytosol)
   Genes: 1064537.3.2071_18.peg or 1064537.3.297_18.peg or 1064537.3.54_18.peg
   MetaNetX MNXR69768

8. hydroxyethylthiazole kinase (HETZK), EC 2.7.1.50
   4-Methyl-5-(2-hydroxyethyl)-thiazole + ATP => 4-Methyl-5-(2-phosphoethyl)-thiazole + ADP + proton  (cytosol)
   Genes: g.23654.CDS.784
   MetaNetX MNXR2946